Organism: Lolium perenne
Source: MapMan bin assignment (PLAZA 5.0)

Genes assigned to this bin (2):
- V3.Lp_chr1_0G17254
- V3.Lp_chr2_0G12618

MapMan bin: Lipid metabolism > fatty acid biosynthesis > mitochondrial fatty acid synthase (mtFAS) system > hydroxyacyl-ACP dehydratase (mtHD)
Identifier: 5.1.5.6
Parent bin: Lipid metabolism > fatty acid biosynthesis > mitochondrial fatty acid synthase (mtFAS) system
